Organism: Vibrio sagamiensis NBRC 104589. Proteins placed by automatic annotation (unreviewed entries).

Sub-pathway: (R)-pantoate from 3-methyl-2-oxobutanoate
Step 1 of 2: 3-methyl-2-oxobutanoate hydroxymethyltransferase (EC 2.1.2.11). Genes: panB (VSA01S_00370, A0A511Q9G0)
  (6R)-5,10-methylene-5,6,7,8-tetrahydrofolate + 3-methyl-2-oxobutanoate + H2O = 2-dehydropantoate + (6S)-5,6,7,8-tetrahydrofolate [RHEA:11824]
Step 2 of 2: 2-dehydropantoate 2-reductase (EC 1.1.1.169). Genes: VSA01S_01390 (A0A511Q9S0)
  (R)-pantoate + NADP(+) = 2-dehydropantoate + NADPH + H(+) [RHEA:16233]

Sub-pathway: (R)-pantothenate from (R)-pantoate and beta-alanine
Step 1 of 1: pantoate--beta-alanine ligase (AMP-forming) (EC 6.3.2.1). Genes: panC (VSA01S_00360, A0A511Q9J4)
  (R)-pantoate + beta-alanine + ATP = (R)-pantothenate + AMP + diphosphate + H(+) [RHEA:10912]

Pathway: (R)-pantothenate biosynthesis (cofactor biosynthesis) in Vibrio sagamiensis NBRC 104589.
